Chromatin organisation > post-translational histone modification > histone deacetylation > SIRTUIN histone deacetylase
Chlamydomonas reinhardtii, MapMan bin assignment (PLAZA 5.0)

Identifier: 12.3.2.3
Parent bin: Chromatin organisation > post-translational histone modification > histone deacetylation

Genes assigned to this bin (2):
- CHLRE_12g524650v5 (uncharacterized protein)
- CHLRE_10g462200v5 (uncharacterized protein)
